Organism: Aquilegia oxysepala
Source: MapMan bin assignment (PLAZA 5.0)

Component MED4 (1):
Aqoxy4G02198

Component MED7 (1):
Aqoxy1G00443

Component MED9 (1):
Aqoxy5G00309

Component MED10 (2):
Aqoxy5G04330, Aqoxy3G00526

Component MED21 (2):
Aqoxy3G02572 Aqoxy3G02575

Component MED31 (1):
Aqoxy3G02650

MapMan bin: RNA biosynthesis > RNA polymerase II-dependent transcription > transcription co-activation > MEDIATOR complex > middle module
Identifier: 15.3.4.4.2
Parent bin: RNA biosynthesis > RNA polymerase II-dependent transcription > transcription co-activation > MEDIATOR complex
Child terms with annotated genes: RNA biosynthesis > RNA polymerase II-dependent transcription > transcription co-activation > MEDIATOR complex > middle module > component MED4 (1); RNA biosynthesis > RNA polymerase II-dependent transcription > transcription co-activation > MEDIATOR complex > middle module > component MED7 (1); RNA biosynthesis > RNA polymerase II-dependent transcription > transcription co-activation > MEDIATOR complex > middle module > component MED9 (1); RNA biosynthesis > RNA polymerase II-dependent transcription > transcription co-activation > MEDIATOR complex > middle module > component MED10 (2); RNA biosynthesis > RNA polymerase II-dependent transcription > transcription co-activation > MEDIATOR complex > middle module > component MED21 (2); RNA biosynthesis > RNA polymerase II-dependent transcription > transcription co-activation > MEDIATOR complex > middle module > component MED31 (1)
